Carbapenem biosynthesis - Anaerotignum propionicum
KEGG pathway cpro00332
Organism: Anaerotignum propionicum (Prokaryotes > Bacteria > Clostridia > Anaerotignum)
Projected from a reference pathway through KEGG orthologs, so not all of it need apply to this organism.
Class: Metabolism > Biosynthesis of other secondary metabolites

[Reactions]
- L-Glutamate => L-Glutamyl 5-phosphate. ATP + L-Glutamate <=> ADP + L-Glutamyl 5-phosphate (R00239, EC 2.7.2.11). Catalysed by glutamate 5-kinase: proB (CPRO_25570).
- L-Glutamyl 5-phosphate => L-Glutamate 5-semialdehyde. L-Glutamate 5-semialdehyde + Orthophosphate + NADP+ <=> L-Glutamyl 5-phosphate + NADPH + H+ (R03313, EC 1.2.1.41). Catalysed by glutamate-5-semialdehyde dehydrogenase: proA (CPRO_25530).
